Organism: Tolypocladium capitatum. Proteins placed by automatic annotation (unreviewed entries).

Member: glycogen(starch) synthase (EC 2.4.1.11). Genes: TCAP_03991 (A0A2K3QEZ1)
  [(1->4)-alpha-D-glucosyl](n) + UDP-alpha-D-glucose = [(1->4)-alpha-D-glucosyl](n+1) + UDP + H(+) [RHEA:18549]
Member: H(+)-transporting two-sector ATPase (EC 7.1.2.2). Genes: TCAP_06880 (A0A2K3Q6N0)
  ATP + H2O + 4 H(+)(in) = ADP + phosphate + 5 H(+)(out) [RHEA:57720]

Pathway: glycogen biosynthesis (glycan biosynthesis) in Tolypocladium capitatum.
